GMP biosynthesis in Spirochaeta africana DSM 8902

Class: Purine metabolism. Proteins placed by automatic annotation (unreviewed entries).

Sub-pathway: GMP from XMP (L-Gln route)
Step 1 of 1: GMP synthase (glutamine-hydrolyzing) (EC 6.3.5.2). Genes: guaA (Spiaf_1608, H9UJH3)
  XMP + L-glutamine + ATP + H2O = GMP + L-glutamate + AMP + diphosphate + 2 H(+) [RHEA:11680]
